Proteasomal Pup-dependent pathway in Corynebacterium variabile

Class: Protein degradation. Proteins placed by automatic annotation (unreviewed entries).

Other members. Genes: pup (CVAR292_02717, A0A0X2NPG0), pafA (CVAR292_02718, A0A0X2NPH9)
